A KEGG organism pathway
Organism: Shewanella aestuarii (Prokaryotes > Bacteria > other Gammaproteobacteria > Shewanella)
The steps and any description are KEGG's general ones. This genome's genes are matched to them by orthology.

## Reaction sequence 1
(1) D-Ribulose 5-phosphate <=> D-Arabinose 5-phosphate. D-Arabinose 5-phosphate <=> D-Ribulose 5-phosphate (R01530, EC 5.3.1.13). Catalysed by arabinose-5-phosphate isomerase: HBH39_02510.
(2) D-Arabinose 5-phosphate => 3-Deoxy-D-manno-octulosonate 8-phosphate. 3-Deoxy-D-manno-octulosonate 8-phosphate + Orthophosphate <=> Phosphoenolpyruvate + D-Arabinose 5-phosphate + H2O (R03254, EC 2.5.1.55). Catalysed by 2-dehydro-3-deoxyphosphooctonate aldolase (KDO 8-P synthase): kdsA (HBH39_03745).
(3) 3-Deoxy-D-manno-octulosonate 8-phosphate => 3-Deoxy-D-manno-octulosonate. 3-Deoxy-D-manno-octulosonate 8-phosphate + H2O <=> 3-Deoxy-D-manno-octulosonate + Orthophosphate (R03350, EC 3.1.3.45). Catalysed by 3-deoxy-D-manno-octulosonate 8-phosphate phosphatase (KDO 8-P phosphatase): kdsC (HBH39_02505).
(4) 3-Deoxy-D-manno-octulosonate => CMP-3-deoxy-D-manno-octulosonate. CTP + 3-Deoxy-D-manno-octulosonate <=> Diphosphate + CMP-3-deoxy-D-manno-octulosonate (R03351, EC 2.7.7.38). Catalysed by 3-deoxy-manno-octulosonate cytidylyltransferase (CMP-KDO synthetase): kdsB (HBH39_09865).

## Reaction sequence 2
(1) D-Glucose 1-phosphate => dTDP-glucose. dTTP + D-Glucose 1-phosphate <=> Diphosphate + dTDP-glucose (R02328, EC 2.7.7.24). Catalysed by glucose-1-phosphate thymidylyltransferase: rfbA (HBH39_11725).
(2) dTDP-glucose => dTDP-4-oxo-6-deoxy-D-glucose. dTDP-glucose <=> dTDP-4-oxo-6-deoxy-D-glucose + H2O (R06513, EC 4.2.1.46). Catalysed by dTDP-glucose 4,6-dehydratase: rfbB (HBH39_11730), rfbB (HBH39_12080).
(3) dTDP-4-oxo-6-deoxy-D-glucose <=> dTDP-4-dehydro-beta-L-rhamnose (R06514, EC 5.1.3.13). Catalysed by dTDP-4-dehydrorhamnose 3,5-epimerase: rfbC (HBH39_11715), rfbC (HBH39_12090).
(4) dTDP-4-dehydro-beta-L-rhamnose => dTDP-L-rhamnose. dTDP-L-rhamnose + NADP+ <=> dTDP-4-dehydro-beta-L-rhamnose + NADPH + H+ (R02777, EC 1.1.1.133). Catalysed by dTDP-4-dehydrorhamnose reductase: rfbD (HBH39_11720), rfbD (HBH39_12085).

## Reaction sequence 3
(1) UDP-N-acetyl-alpha-D-glucosamine <=> UDP-N-acetyl-D-mannosamine (R00420, EC 5.1.3.14). Catalysed by UDP-N-acetylglucosamine 2-epimerase (non-hydrolysing): wecB (HBH39_11935).
(2) UDP-N-acetyl-D-mannosamine => UDP-N-acetyl-D-mannosaminouronate. UDP-N-acetyl-D-mannosamine + 2 NAD+ + H2O <=> UDP-N-acetyl-D-mannosaminouronate + 2 NADH + 2 H+ (R03317, EC 1.1.1.336). Catalysed by UDP-N-acetyl-D-mannosaminuronic acid dehydrogenase: wecC (HBH39_11905).

## Reaction sequence 4 (genes listed for only part of it)
(1) Sedoheptulose 7-phosphate <=> D-glycero-beta-D-manno-Heptose 7-phosphate (R05645, EC 5.3.1.28). Catalysed by D-sedoheptulose 7-phosphate isomerase: HBH39_16150.
(2) D-glycero-beta-D-manno-Heptose 7-phosphate => D-glycero-beta-D-manno-Heptose 1,7-bisphosphate. ATP + D-glycero-beta-D-manno-Heptose 7-phosphate <=> ADP + D-glycero-beta-D-manno-Heptose 1,7-bisphosphate (R05646, EC 2.7.1.167). Catalysed by D-beta-D-heptose 7-phosphate kinase / D-beta-D-heptose 1-phosphate adenosyltransferase: hldE (HBH39_03395).
(3) D-glycero-beta-D-manno-Heptose 1,7-bisphosphate => D-glycero-beta-D-manno-Heptose 1-phosphate. D-glycero-beta-D-manno-Heptose 1,7-bisphosphate + H2O <=> D-glycero-beta-D-manno-Heptose 1-phosphate + Orthophosphate (R05647, EC 3.1.3.82). Catalysed by D-glycero-D-manno-heptose 1,7-bisphosphate phosphatase: gmhB (HBH39_10525).
(4) D-glycero-beta-D-manno-Heptose 1-phosphate => ADP-D-glycero-beta-D-manno-heptose. ATP + D-glycero-beta-D-manno-Heptose 1-phosphate <=> Diphosphate + ADP-D-glycero-beta-D-manno-heptose (R05644, EC 2.7.7.70). Catalysed by D-beta-D-heptose 7-phosphate kinase / D-beta-D-heptose 1-phosphate adenosyltransferase: hldE.
(5) ADP-D-glycero-beta-D-manno-heptose => ADP-L-glycero-beta-D-manno-heptose. Reaction R05176. No gene is listed for this step.

## Reaction sequence 5 (genes listed for only part of it)
(1) Sedoheptulose 7-phosphate <=> D-glycero-alpha-D-manno-Heptose 7-phosphate (R09769, EC 5.3.1.28). Catalysed by D-sedoheptulose 7-phosphate isomerase: HBH39_16150.
(2) D-glycero-alpha-D-manno-Heptose 7-phosphate => D-glycero-alpha-D-manno-Heptose 1,7-bisphosphate. Reaction R09770. No gene is listed for this step.
(3) D-glycero-alpha-D-manno-Heptose 1,7-bisphosphate => D-glycero-alpha-D-manno-Heptose 1-phosphate. D-glycero-alpha-D-manno-Heptose 1,7-bisphosphate + H2O <=> D-glycero-alpha-D-manno-Heptose 1-phosphate + Orthophosphate (R09771, EC 3.1.3.83). Catalysed by D-glycero-D-manno-heptose 1,7-bisphosphate phosphatase: gmhB.
(4) D-glycero-alpha-D-manno-Heptose 1-phosphate => GDP-D-glycero-alpha-D-manno-heptose. Reaction R09772. No gene is listed for this step.

## Reaction sequence 6 (genes listed for only part of it)
(1) D-Glucose 1-phosphate <=> CDP-glucose. CTP + D-Glucose 1-phosphate <=> Diphosphate + CDP-glucose (R00956, EC 2.7.7.33). Catalysed by glucose-1-phosphate cytidylyltransferase: rfbF (HBH39_05050).
(2) CDP-glucose => CDP-4-dehydro-6-deoxy-D-glucose. CDP-glucose <=> CDP-4-dehydro-6-deoxy-D-glucose + H2O (R02426, EC 4.2.1.45). Catalysed by CDP-glucose 4,6-dehydratase: rfbG (HBH39_05045).
(3) CDP-4-dehydro-6-deoxy-D-glucose => CDP-4-dehydro-3,6-dideoxy-D-glucose. Reaction R03391 or R03392. No gene is listed for this step.
(4) CDP-4-dehydro-3,6-dideoxy-D-glucose => CDP-abequose. Reaction R08711. No gene is listed for this step.

## Further reactions
  UDP-N-acetyl-alpha-D-glucosamine => UDP-2-acetamido-2,6-dideoxy-beta-L-arabino-hexos-4-ulose. UDP-N-acetyl-alpha-D-glucosamine <=> UDP-2-acetamido-2,6-dideoxy-beta-L-arabino-hexos-4-ulose + H2O (R09697, EC 4.2.1.115). Catalysed by UDP-N-acetylglucosamine 4,6-dehydratase: pseB (HBH39_05135).
  UDP-glucose => UDP-glucuronate. UDP-glucose + H2O + 2 NAD+ <=> UDP-glucuronate + 2 NADH + 2 H+ (R00286, EC 1.1.1.22). Catalysed by UDPglucose 6-dehydrogenase: HBH39_11900.
  Pseudaminic acid => CMP-pseudaminic acid. Pseudaminic acid + CTP <=> CMP-pseudaminic acid + Diphosphate (R09843, EC 2.7.7.81). Catalysed by pseudaminic acid cytidylyltransferase: pseF (HBH39_05125).
  D-Glucose 1-phosphate <=> UDP-glucose. UTP + D-Glucose 1-phosphate <=> Diphosphate + UDP-glucose (R00289, EC 2.7.7.9). Catalysed by UTP--glucose-1-phosphate uridylyltransferase: galU (HBH39_12210).
  N-Acetyl-alpha-D-glucosamine 1-phosphate => UDP-N-acetyl-alpha-D-glucosamine. UTP + N-Acetyl-alpha-D-glucosamine 1-phosphate <=> Diphosphate + UDP-N-acetyl-alpha-D-glucosamine (R00416, EC 2.7.7.23). Catalysed by bifunctional UDP-N-acetylglucosamine pyrophosphorylase / glucosamine-1-phosphate N-acetyltransferase: glmU (HBH39_17410).

## Compounds on the reference map, across all species
UDP-glucose; UDP-N-acetyl-alpha-D-glucosamine; UDP-alpha-D-galactose; D-Fructose 6-phosphate; GDP-mannose; D-Glucose 1-phosphate; CMP-N-acetylneuraminate; UDP-glucuronate; UDP-N-acetyl-D-galactosamine; N-Acetylneuraminate; D-Mannose 6-phosphate; GDP-L-fucose; CDP-glucose; UDP-D-galacturonate; D-Mannose 1-phosphate; N-Acetyl-D-mannosamine; dTDP-4-dehydro-beta-L-rhamnose; dTDP-glucose; UDP-N-acetyl-D-mannosamine; CDP-4-dehydro-6-deoxy-D-glucose; GDP-4-dehydro-6-deoxy-D-mannose; CDP-abequose; UDP-L-iduronate; GDP-6-deoxy-D-talose; GDP-6-deoxy-D-mannose; dTDP-6-deoxy-beta-L-talose; dTDP-L-rhamnose; CDP-3,6-dideoxy-D-glucose; CDP-3,6-dideoxy-D-mannose; UDP-alpha-D-galactofuranose; dTDP-4-amino-4,6-dideoxy-D-glucose; CDP-4-dehydro-3,6-dideoxy-D-glucose; dTDP-4-amino-4,6-dideoxy-D-galactose; N-Acetyl-alpha-D-glucosamine 1-phosphate; UDP-N-acetyl-2-amino-2-deoxy-D-glucuronate; UDP-2-acetamido-4-dehydro-2,6-dideoxyglucose; UDP-2-acetamido-4-amino-2,4,6-trideoxy-alpha-D-glucose; dTDP-4-acetamido-4,6-dideoxy-D-glucose; UDP-N-acetyl-D-mannosaminouronate; dTDP-D-fucose; dTDP-4-oxo-6-deoxy-D-glucose; dTDP-3-oxo-6-deoxy-D-glucose; dTDP-3-amino-3,6-dideoxy-D-glucose; UDP-N-acetyl-D-galactosaminuronic acid; CDP-4-dehydro-3,6-dideoxy-D-glucose epimer; CDP-ascarylose; UDP-2,3-diacetamido-2,3-dideoxy-alpha-D-glucuronate; UDP-2,3-diacetamido-2,3-dideoxy-alpha-D-mannuronate; UDP-2-acetamido-2,6-dideoxy-beta-L-arabino-hexos-4-ulose; dTDP-3-amino-3,6-dideoxy-alpha-D-galactopyranose; dTDP-3-dehydro-6-deoxy-alpha-D-galactopyranose; UDP-4-amino-4,6-dideoxy-N-acetyl-beta-L-altrosamine; UDP-2,4-bis(acetamido)-2,4,6-trideoxy-beta-L-altropyranose; 2,4-Bis(acetamido)-2,4,6-trideoxy-beta-L-altropyranose; Pseudaminic acid; CMP-pseudaminic acid; dTDP-3-acetamido-3,6-dideoxy-alpha-D-galactopyranose; UDP-2-acetamido-3-amino-2,3-dideoxy-alpha-D-glucuronate; UDP-2-acetamido-2-deoxy-alpha-D-ribo-hex-3-uluronate; dTDP-4-acetamido-4,6-dideoxy-alpha-D-galactose; GDP-4-dehydro-3,6-dideoxy-alpha-D-mannose; GDP-beta-L-colitose; GDP-4-amino-4,6-dideoxy-alpha-D-mannose; GDP-4-acetamido-4,6-dideoxy-alpha-D-mannose; dTDP-alpha-D-fucofuranose; UDP-2-acetamido-2,6-dideoxy-beta-L-talose; UDP-2-acetamido-2,6-dideoxy-beta-L-lyxo-4-hexulose; UDP-N-acetyl-beta-L-fucosamine; UDP-2-acetamido-2-deoxy-alpha-D-galacturonamide; UDP-2,3-dideoxy-2-acetamido-3-acetamidino-alpha-D-mannuronic acid; UDP-2-acetamido-4-(D-alanylamino)-2,4,6-trideoxy-alpha-D-glucopyranose; UDP-2-acetamido-4-(D-alanylamino)-2,4,6-trideoxy-alpha-D-mannopyranose; 2-Acetamido-4-(D-alanylamino)-2,4,6-trideoxy-D-mannopyranose; 5-N-Acetyl-7-N-(D-alanyl)-legionaminic acid; CMP-5-N-acetyl-7-N-(D-alanyl)-legionaminic acid; UDP-2,4-diacetamido-2,4,6-trideoxy-beta-L-idose; UDP-2,4-diacetamido-2,4,6-trideoxy-beta-L-gulose; 2,4-Diacetamido-2,4,6-trideoxy-beta-L-gulose; 5,7-Diacetamido-3,5,7,9-tetradeoxy-L-glycero-D-galacto-non-2-ulosonic acid; CMP-5,7-diacetamido-3,5,7,9-tetradeoxy-L-glycero-D-galacto-non-2-ulosonic acid; dTDP-3-acetamido-3,6-dideoxy-alpha-D-glucose; UDP-2-acetamido-2,6-dideoxy-beta-L-mannose; UDP-2-acetamido-2,6-dideoxy-beta-L-glucose; UDP-2-acetamido-2,6-dideoxy-alpha-D-galactose; UDP-2-acetamido-2,6-dideoxy-alpha-D-glucose; UDP-2,6-dideoxy-2-acetamidino-beta-L-galactose; UDP-4-amino-4,6-dideoxy-N-acetyl-beta-L-idosamine; GDP-N-formyl-alpha-D-perosamine; UDP-2-acetamido-4-amino-2,4,6-trideoxy-D-galactose; UDP-2-acetamido-2-deoxy-L-altruronic acid

This pathway is O-Antigen nucleotide sugar biosynthesis - Shewanella aestuarii.
KEGG pathway saes00541
Class: Metabolism > Glycan biosynthesis and metabolism

The O-antigen is a repetitive glycan polymer with a repeat unit of two to six sugar residues, and comprises the outermost and immunogenic domain of the lipopolysaccharide (map00540). Most of the sugar residues are derived from nucleotide sugars and the genes for their biosynthesis seem to be well conserved among Gram-negative bacterial species. They include UDP-sugars synthesized from Glc-1P via UDP-Glc or from GlcNAc-1P via UDP-GlcNAc, GDP-sugars synthesized from Fru-6P via GDP-Man, and dTDP-sugars and CDP-sugars synthesized from Glc-1P via dTDP-Glc and CDP-Glc, respectively. CMP-sugars are also synthesized from UDP-GlcNAc. The O-antigen nucleotide sugar biosynthesis genes often form gene clusters with glycosyltransferase genes and other processing genes such as for translocation and polymerization.

## Modules complete in this genome
  CMP-KDO biosynthesis, ribulose-5P => CMP-KDO (M00063)
  dTDP-L-Rha biosynthesis, Glc-1P => dTDP-L-Rha (M00793)
  UDP-ManNAcA biosynthesis, UDP-GlcNAc => UDP-ManNAcA (M01014)

## Related pathways
  Amino sugar and nucleotide sugar metabolism
